5-methoxycarbonylmethyl-2-thiouridine-tRNA biosynthesis in Gossypium gossypioides

Class: tRNA modification. Proteins placed by automatic annotation (unreviewed entries).

Member: tRNA carboxymethyluridine synthase (EC 2.3.1.311). Genes: Gogos_019621 (A0A7J9BHZ2)
  uridine(34) in tRNA + acetyl-CoA + S-adenosyl-L-methionine + H2O = 5-(carboxymethyl)uridine(34) in tRNA + 5'-deoxyadenosine + L-methionine + CoA + 2 H(+) [RHEA:61020]
Other members. Genes: Gogos_005946 (A0A7J9C437), Gogos_006091 (A0A7J9C4U7), Gogos_003902 (A0A7J9CNW4), Gogos_019922 (A0A7J9CX93), NCS6 (Gogos_019785, A0A7J9D4N1)
